Organism: Hordeum vulgare
Source: MapMan bin assignment (PLAZA 5.0)

Genes assigned to this bin (1):
- Horvu_MOREX_2H01G266200

MapMan bin: Cell wall organisation > pectin > rhamnogalacturonan I > biosynthesis > 1,5-alpha-arabinosyltransferase
Identifier: 21.3.2.1.2
Parent bin: Cell wall organisation > pectin > rhamnogalacturonan I > biosynthesis
